indole glucosinolate activation (intact plant cell)

Organism: Zea mays M162W
Source: MaizeGDB_E2P2_M162W E2P2 pathway table (computationally predicted pathway/genome database)
The source copy stores no step order; order and directions below are inferred from shared metabolites.

Identifier: PWYQT-4477
Synonyms: indole glucosinolate breakdown (intact plant cell); indole glucosinolate breakdown (the PEN2 pathway); glucosinolate activation; glucosinolate degradation
Pathway class: Glucosinolate Activation
Evidence in the reference record: experimental
References: PMID 19095900

Summary (from the reference record of this pathway):
Glucosinolates are beta-thio-glucosides. They are found prominently in the order Capparales, which includes cabbage, mustard, oilseed rape, broccoli, and the model plant Arabidopsis. In addition to be responsible for the typical sharp taste and odor of many glucosinolate-producing plants, glucosinolates play an important role in plant defense. In plant herbivore defense, upon insect chewing on the plant tissues, glucosinolates are hydrolyzed and broken down to toxic compounds by the myrosinase (beta-thioglucoside glucohydrolase) system. In this process, bioactive isothiocyanate, simple nitrile and epithionitrile are produced from aliphatic glucosinolates, whereas, only isothiocyante and simple nitrile are produced from indole glucosinolates [PMID 18346197]. Additionally, indole glucosinolates can be hydrolyzed in vivo in living plant cells by the specific myrosinase PEN2-dependent pathway. The hydrolysis products in the PEN2- pathway are different from the insect chewing induced indole glucosinolate degradation indole glucosinolate breakdown (insect chewing induced), and are found bioactive in broad-spectrum antifungal defense [PMID 19095900].

Steps:
1. indolylmethylisothiocyanate + glutathione => indol-3-ylmethylisothiocyanate-glutathione (EC 2.5.1.18; RXNQT-4363)
   enzyme: glutathione transferase, encoded by Zm00033ab003140, Zm00033ab003150, Zm00033ab003160, Zm00033ab003170, Zm00033ab003380, Zm00033ab022350, Zm00033ab022390, Zm00033ab022400, Zm00033ab022470, Zm00033ab022490, Zm00033ab022510, Zm00033ab022520, Zm00033ab022530, Zm00033ab022540, Zm00033ab022560, Zm00033ab023310, Zm00033ab023320, Zm00033ab023340, Zm00033ab023370, Zm00033ab023380, Zm00033ab023400, Zm00033ab023420, Zm00033ab023440, Zm00033ab025220, Zm00033ab030900, Zm00033ab050840, Zm00033ab057500, Zm00033ab063090, Zm00033ab068610, Zm00033ab075000, Zm00033ab076510, Zm00033ab085140, Zm00033ab086520, Zm00033ab120110, Zm00033ab135360, Zm00033ab138800, Zm00033ab142420, Zm00033ab145910, Zm00033ab148790, Zm00033ab148800, Zm00033ab148810, Zm00033ab148820, Zm00033ab148830, Zm00033ab148840, Zm00033ab148850, Zm00033ab150070, Zm00033ab159790, Zm00033ab161110, Zm00033ab165410, Zm00033ab165420, Zm00033ab165440, Zm00033ab165480, Zm00033ab166220, Zm00033ab167380, Zm00033ab172080, Zm00033ab177150, Zm00033ab177190, Zm00033ab183580, Zm00033ab193430, Zm00033ab199950, Zm00033ab207830, Zm00033ab217490, Zm00033ab231310, Zm00033ab231320, Zm00033ab235670, Zm00033ab243350, Zm00033ab254330, Zm00033ab258440, Zm00033ab271390, Zm00033ab271920, Zm00033ab271930, Zm00033ab282700, Zm00033ab283010, Zm00033ab294410, Zm00033ab294460, Zm00033ab297110, Zm00033ab305530, Zm00033ab306520, Zm00033ab317790, Zm00033ab319480, Zm00033ab334930, Zm00033ab339630, Zm00033ab340830, Zm00033ab340840, Zm00033ab342570, Zm00033ab348310, Zm00033ab365990, Zm00033ab375620, Zm00033ab376770, Zm00033ab377870, Zm00033ab384780, Zm00033ab392000, Zm00033ab399460, Zm00033ab404680, Zm00033ab407360, Zm00033ab416330, Zm00033ab425730, Zm00033ab425740, Zm00033ab425760, Zm00033ab427680, Zm00033ab427690, Zm00033ab427700, Zm00033ab427710, Zm00033ab434870, Zm00033ab442710, Zm00033ab444000, Zm00033ab457170
2. indol-3-ylmethylisothiocyanate-[γ-Glu-Cys} + H2O => indol-3-ylmethylisothiocyanate-L-cysteine + L-glutamate (EC 3.4.19.13; RXN-19574)
   enzyme: glutathione gamma-glutamate hydrolase, encoded by Zm00033ab085010, Zm00033ab356150

Genes (109): Zm00033ab003140, Zm00033ab003150, Zm00033ab003160, Zm00033ab003170, Zm00033ab003380, Zm00033ab022350, Zm00033ab022390, Zm00033ab022400, Zm00033ab022470, Zm00033ab022490, Zm00033ab022510, Zm00033ab022520, Zm00033ab022530, Zm00033ab022540, Zm00033ab022560, Zm00033ab023310, Zm00033ab023320, Zm00033ab023340, Zm00033ab023370, Zm00033ab023380, Zm00033ab023400, Zm00033ab023420, Zm00033ab023440, Zm00033ab025220, Zm00033ab030900, Zm00033ab050840, Zm00033ab057500, Zm00033ab063090, Zm00033ab068610, Zm00033ab075000, Zm00033ab076510, Zm00033ab085140, Zm00033ab086520, Zm00033ab120110, Zm00033ab135360, Zm00033ab138800, Zm00033ab142420, Zm00033ab145910, Zm00033ab148790, Zm00033ab148800, Zm00033ab148810, Zm00033ab148820, Zm00033ab148830, Zm00033ab148840, Zm00033ab148850, Zm00033ab150070, Zm00033ab159790, Zm00033ab161110, Zm00033ab165410, Zm00033ab165420, Zm00033ab165440, Zm00033ab165480, Zm00033ab166220, Zm00033ab167380, Zm00033ab172080, Zm00033ab177150, Zm00033ab177190, Zm00033ab183580, Zm00033ab193430, Zm00033ab199950, Zm00033ab207830, Zm00033ab217490, Zm00033ab231310, Zm00033ab231320, Zm00033ab235670, Zm00033ab243350, Zm00033ab254330, Zm00033ab258440, Zm00033ab271390, Zm00033ab271920, Zm00033ab271930, Zm00033ab282700, Zm00033ab283010, Zm00033ab294410, Zm00033ab294460, Zm00033ab297110, Zm00033ab305530, Zm00033ab306520, Zm00033ab317790, Zm00033ab319480, Zm00033ab334930, Zm00033ab339630, Zm00033ab340830, Zm00033ab340840, Zm00033ab342570, Zm00033ab348310, Zm00033ab365990, Zm00033ab375620, Zm00033ab376770, Zm00033ab377870, Zm00033ab384780, Zm00033ab392000, Zm00033ab399460, Zm00033ab404680, Zm00033ab407360, Zm00033ab416330, Zm00033ab425730, Zm00033ab425740, Zm00033ab425760, Zm00033ab427680, Zm00033ab427690, Zm00033ab427700, Zm00033ab427710, Zm00033ab434870, Zm00033ab442710, Zm00033ab444000, Zm00033ab457170, Zm00033ab085010, Zm00033ab356150
